PpGpp biosynthesis in Mangrovibacillus cuniculi

Class: Purine metabolism. Proteins placed by automatic annotation (unreviewed entries).

Sub-pathway: ppGpp from GTP
Step 1 of 2: GTP diphosphokinase (EC 2.7.6.5). Genes: G8O30_08575 (A0A7S8CBN7)
  GTP + ATP = guanosine 3'-diphosphate 5'-triphosphate + AMP [RHEA:22088]

Not placed at a step:
Other members. Genes: G8O30_03490 (A0A7S8HF27)
